Malonyl-CoA biosynthesis in Rahnella woolbedingensis

Class: Lipid metabolism. Proteins placed by automatic annotation (unreviewed entries).

Sub-pathway: malonyl-CoA from acetyl-CoA
Step 1 of 1: biotin carboxylase (EC 6.3.4.14). Genes: accC (D6C13_04010, A0A419ND61)
  N(6)-biotinyl-L-lysyl-[protein] + hydrogencarbonate + ATP = N(6)-carboxybiotinyl-L-lysyl-[protein] + ADP + phosphate + H(+) [RHEA:13501]
Step 1 of 1: acetyl-CoA carboxytransferase (EC 2.1.3.15). Genes: accA (D6C13_21415, A0A419N3J1), accD (D6C13_07235, A0A419NB34)
  N(6)-carboxybiotinyl-L-lysyl-[protein] + acetyl-CoA = N(6)-biotinyl-L-lysyl-[protein] + malonyl-CoA [RHEA:54728]
